Lipopolysaccharide biosynthesis in Methylotuvimicrobium buryatense

Class: Bacterial outer membrane biogenesis. Proteins placed by automatic annotation (unreviewed entries).

Member: 3-deoxy-8-phosphooctulonate synthase (EC 2.5.1.55). Genes: kdsA (EQU24_13320, A0A4P9UP06)
  D-arabinose 5-phosphate + phosphoenolpyruvate + H2O = 3-deoxy-alpha-D-manno-2-octulosonate-8-phosphate + phosphate [RHEA:14053]
